Pyridoxal phosphate biosynthesis in Candidatus Hydrogenisulfobacillus filiaventi

Genome GCA_902809825.1 (Clostridia); 4 of 8 orthologous groups present.

- PdxB, 4-phosphoerythronate dehydrogenase (COG1052; EC 1.1.1.290): R50_0496 (CAB1128002.1, 326 aa), R50_0865 (CAB1128371.1, 321 aa)
  4-phospho-D-erythronate + NAD(+) = (R)-3-hydroxy-2-oxo-4-phosphooxybutanoate + NADH + H(+)
- dxs, Deoxyxylulose-5-phosphate synthase (COG1154; EC 2.2.1.7): R50_1149 (CAB1128655.1, 629 aa)
  D-glyceraldehyde 3-phosphate + pyruvate + H(+) = 1-deoxy-D-xylulose 5-phosphate + CO2
- SNZ1, Pyridoxal 5'-phosphate synthase subunit PdxS (COG0214; EC 4.3.3.6): R50_0009 (CAB1127515.1, 296 aa)
  aldehydo-D-ribose 5-phosphate + D-glyceraldehyde 3-phosphate + L-glutamine = pyridoxal 5'-phosphate + L-glutamate + phosphate + 3 H2O + H(+)
- SNZ2, Pyridoxal 5'-phosphate synthase subunit PdxT (glutamine amidotransferase) (COG0311; EC 4.3.3.6): R50_0010 (CAB1127516.1, 210 aa)
  aldehydo-D-ribose 5-phosphate + D-glyceraldehyde 3-phosphate + L-glutamine = pyridoxal 5'-phosphate + L-glutamate + phosphate + 3 H2O + H(+)
Not found in this genome: pdxA (COG1995), pdxJ (COG0854), pdxK (COG2240), pdxH (COG0259)
